S-adenosyl-L-methionine biosynthesis in Streptococcus danieliae

Class: Amino-acid biosynthesis. Proteins placed by automatic annotation (unreviewed entries).

Sub-pathway: S-adenosyl-L-methionine from L-methionine
Step 1 of 1: methionine adenosyltransferase (EC 2.5.1.6). Genes: metK (HZY93_05915, A0A7Z0LDS5)
  L-methionine + ATP + H2O = S-adenosyl-L-methionine + phosphate + diphosphate [RHEA:21080]
